A KEGG organism pathway
Organism: Methylobacterium radiodurans (Prokaryotes > Bacteria > Alphaproteobacteria > Methylobacterium)
Genes are placed on KEGG's reference pathway by orthology. The organism may not use every step.

Reaction sequence 1 (genes listed for only part of it):
(1) L-Aspartate => 4-Phospho-L-aspartate. ATP + L-Aspartate <=> ADP + 4-Phospho-L-aspartate (R00480, EC 2.7.2.4). Catalysed by aspartate kinase: DK427_06205.
(2) 4-Phospho-L-aspartate => L-Aspartate 4-semialdehyde. L-Aspartate 4-semialdehyde + Orthophosphate + NADP+ <=> 4-Phospho-L-aspartate + NADPH + H+ (R02291, EC 1.2.1.11). Catalysed by aspartate-semialdehyde dehydrogenase: DK427_12570.
(3) L-Aspartate 4-semialdehyde <=> L-Homoserine. L-Homoserine + NAD+ <=> L-Aspartate 4-semialdehyde + NADH + H+ (R01773, EC 1.1.1.3). Catalysed by homoserine dehydrogenase: DK427_18920. Alternatively: L-Homoserine + NADP+ <=> L-Aspartate 4-semialdehyde + NADPH + H+ (R01775, EC 1.1.1.3). Catalysed by homoserine dehydrogenase: DK427_18920.
(4) L-Homoserine <=> O-Succinyl-L-homoserine. Succinyl-CoA + L-Homoserine <=> CoA + O-Succinyl-L-homoserine (R01777, EC 2.3.1.46). Catalysed by homoserine O-acetyltransferase/O-succinyltransferase: DK427_06030.
(5) O-Succinyl-L-homoserine => L-Cystathionine. O-Succinyl-L-homoserine + L-Cysteine <=> L-Cystathionine + Succinate (R03260, EC 2.5.1.48). Catalysed by cystathionine gamma-synthase: DK427_03665.
(6) From the product of step 3: L-Homoserine => O-Phospho-L-homoserine. Reaction R01771. No gene is listed for this step.
(7) O-Phospho-L-homoserine => L-Cystathionine. Reaction R13363. No gene is listed for this step.
(8) L-Cystathionine => L-Homocysteine. L-Cystathionine + H2O <=> L-Homocysteine + Ammonia + Pyruvate (R01286, EC 4.4.1.13). Catalysed by cysteine-S-conjugate beta-lyase: metC (DK427_09550).
(9) L-Homocysteine => L-Methionine. 5-Methyltetrahydrofolate + L-Homocysteine <=> Tetrahydrofolate + L-Methionine (R00946, EC 2.1.1.13). Catalysed by 5-methyltetrahydrofolate--homocysteine methyltransferase: DK427_23335.

Reaction sequence 2:
(1) L-Serine <=> O-Acetyl-L-serine. L-Serine + Acetyl-CoA <=> O-Acetyl-L-serine + CoA (R00586, EC 2.3.1.30). Catalysed by serine O-acetyltransferase: cysE (DK427_08910), cysE (DK427_14635).
(2) O-Acetyl-L-serine + Hydrogen sulfide => L-Cysteine. O-Acetyl-L-serine + Hydrogen sulfide <=> L-Cysteine + Acetate (R00897, EC 2.5.1.47). Catalysed by cysteine synthase: cysK (DK427_03130), DK427_05905.

Reaction sequence 3 (genes listed for only part of it):
(1) L-Methionine => S-Adenosyl-L-methionine. Orthophosphate + Diphosphate + S-Adenosyl-L-methionine <=> ATP + L-Methionine + H2O (R00177, EC 2.5.1.6). Catalysed by S-adenosylmethionine synthetase: DK427_06415.
(2) S-Adenosyl-L-methionine => S-Adenosyl-L-homocysteine. Reaction R04858. No gene is listed for this step.
(3) S-Adenosyl-L-homocysteine => L-Homocysteine. S-Adenosyl-L-homocysteine + H2O <=> Adenosine + L-Homocysteine (R00192, EC 3.13.2.1). Catalysed by adenosylhomocysteinase: DK427_14565.
(4) L-Serine + L-Homocysteine => L-Cystathionine. Reaction R01290. No gene is listed for this step.

Further reactions:
* 5'-Methylthioadenosine => 5-Methylthio-D-ribose. 5'-Methylthioadenosine + H2O <=> Adenine + 5-Methylthio-D-ribose (R01401, EC 3.2.2.9). Catalysed by adenosylhomocysteine nucleosidase: DK427_24640.
* 5'-Methylthioadenosine => S-Methyl-5-thio-D-ribose 1-phosphate. 5'-Methylthioadenosine + Orthophosphate <=> Adenine + S-Methyl-5-thio-D-ribose 1-phosphate (R01402, EC 2.4.2.28). Catalysed by 5'-methylthioadenosine phosphorylase: DK427_14065; purine-nucleoside/S-methyl-5'-thioadenosine phosphorylase / adenosine deaminase: pgeF (DK427_16025).
* S-Methyl-5-thio-D-ribose 1-phosphate <=> S-Methyl-5-thio-D-ribulose 1-phosphate (R04420, EC 5.3.1.23). Catalysed by methylthioribose-1-phosphate isomerase: mtnA (DK427_12620).
* S-Adenosyl-L-homocysteine => S-Ribosyl-L-homocysteine. S-Adenosyl-L-homocysteine + H2O <=> S-Ribosyl-L-homocysteine + Adenine (R00194, EC 3.2.2.9). Catalysed by adenosylhomocysteine nucleosidase: DK427_24640.
* Methanethiol => L-Methionine. O-Acetyl-L-homoserine + Methanethiol <=> L-Methionine + Acetate (R00651, EC 2.5.1.49). Catalysed by O-acetylhomoserine (thiol)-lyase: DK427_14300, DK427_21025.
* L-Homoserine => O-Acetyl-L-homoserine. Acetyl-CoA + L-Homoserine <=> CoA + O-Acetyl-L-homoserine (R01776, EC 2.3.1.31). Catalysed by homoserine O-acetyltransferase/O-succinyltransferase: DK427_06030.
* O-Acetyl-L-homoserine => L-Homocysteine. O-Acetyl-L-homoserine + Hydrogen sulfide <=> L-Homocysteine + Acetate (R01287, EC 2.5.1.49). Catalysed by O-acetylhomoserine (thiol)-lyase: DK427_14300, DK427_21025.
* O-Acetyl-L-homoserine => L-Homocysteine. O-Acetyl-L-homoserine + Thiosulfate + Thioredoxin + H+ <=> L-Homocysteine + Sulfite + Thioredoxin disulfide + Acetate (R02026). Catalysed by cystathionine gamma-synthase: DK427_03665; O-acetylhomoserine (thiol)-lyase: DK427_14300, DK427_21025.
* O-Acetyl-L-homoserine => L-Cystathionine. O-Acetyl-L-homoserine + L-Cysteine <=> L-Cystathionine + Acetate (R03217, EC 2.5.1.48). Catalysed by cystathionine gamma-synthase: DK427_03665.
* O-Succinyl-L-homoserine => 2-Oxobutanoate. O-Succinyl-L-homoserine + H2O <=> 2-Oxobutanoate + Succinate + Ammonia (R00999, EC 2.5.1.48). Catalysed by cystathionine gamma-synthase: DK427_03665.
* 2-Oxobutanoate <=> (S)-2-Aminobutanoate. (S)-2-Aminobutanoate + 2-Oxoglutarate <=> 2-Oxobutanoate + L-Glutamate (R10991, EC 2.6.1.42). Catalysed by branched-chain amino acid aminotransferase: DK427_03285, DK427_17530.
* (S)-2-Aminobutanoate => gamma-L-Glutamyl-L-2-aminobutyrate. ATP + L-Glutamate + (S)-2-Aminobutanoate <=> ADP + Orthophosphate + gamma-L-Glutamyl-L-2-aminobutyrate (R10993, EC 6.3.2.2). Catalysed by glutamate---cysteine ligase: DK427_07215.
* gamma-L-Glutamyl-L-2-aminobutyrate => Ophthalmate. ATP + gamma-L-Glutamyl-L-2-aminobutyrate + Glycine <=> ADP + Orthophosphate + Ophthalmate (R10994, EC 6.3.2.3). Catalysed by glutathione synthase: DK427_01260.
* O-Succinyl-L-homoserine => L-Homocysteine. O-Succinyl-L-homoserine + Hydrogen sulfide <=> L-Homocysteine + Succinate (R01288, EC 2.5.1.48). Catalysed by cystathionine gamma-synthase: DK427_03665.
* L-Cysteine <=> Pyruvate. L-Cysteine + H2O <=> Hydrogen sulfide + Pyruvate + Ammonia (R00782, EC 4.4.1.13). Catalysed by cysteine-S-conjugate beta-lyase: metC.
* 3-Sulfino-L-alanine => 3-Sulfinylpyruvate. 3-Sulfino-L-alanine + 2-Oxoglutarate <=> 3-Sulfinylpyruvate + L-Glutamate (R02619, EC 2.6.1.1). Catalysed by aspartate aminotransferase: DK427_11635, DK427_11590.
* Mercaptopyruvate => Pyruvate. Mercaptopyruvate + Thioredoxin <=> Hydrogen sulfide + Pyruvate + Thioredoxin disulfide (R03105, EC 2.8.1.2). Catalysed by thiosulfate/3-mercaptopyruvate sulfurtransferase: DK427_05610, DK427_21010.
* L-Cysteine <=> Mercaptopyruvate. L-Cysteine + 2-Oxoglutarate <=> Mercaptopyruvate + Glutamate (R00896, EC 2.6.1.1). Catalysed by aspartate aminotransferase: DK427_11635, DK427_11590.
* L-Cysteate <=> 3-Sulfopyruvate. L-Cysteate + 2-Oxoglutarate <=> 3-Sulfopyruvate + L-Glutamate (R02433, EC 2.6.1.1). Catalysed by aspartate aminotransferase: DK427_11635, DK427_11590.
* L-Cysteate => HSO3- + Pyruvate. L-Cysteate + H2O <=> Pyruvate + HSO3- + Ammonia (R07634, EC 4.4.1.25). Catalysed by L-cysteate sulfo-lyase: DK427_02200.
* L-Cystine => Thiocysteine. L-Cystine + H2O <=> Pyruvate + Ammonia + Thiocysteine (R02408, EC 4.4.1.13). Catalysed by cysteine-S-conjugate beta-lyase: metC.
* L-Serine => Dehydroalanine. L-Serine <=> Dehydroalanine + H2O (R00590, EC 4.3.1.17). Catalysed by L-serine dehydratase: DK427_07905, DK427_04510.
* O-Phospho-L-serine <=> 3-Phosphonooxypyruvate. O-Phospho-L-serine + 2-Oxoglutarate <=> 3-Phosphonooxypyruvate + L-Glutamate (R04173, EC 2.6.1.52). Catalysed by phosphoserine aminotransferase: DK427_12670, DK427_04650.
* 3-Phosphonooxypyruvate <=> 3-Phospho-D-glycerate. 3-Phospho-D-glycerate + NAD+ <=> 3-Phosphonooxypyruvate + NADH + H+ (R01513, EC 1.1.1.95). Catalysed by D-3-phosphoglycerate dehydrogenase / 2-oxoglutarate reductase: DK427_14280, DK427_18315, DK427_13210.
* O-Phospho-L-serine => L-Cysteine. O-Phospho-L-serine + Hydrogen sulfide <=> L-Cysteine + Orthophosphate (R07274, EC 2.5.1.47). Catalysed by cysteine synthase: cysK, DK427_05905.
* (S)-3-Sulfolactate <=> 3-Sulfopyruvate. (S)-3-Sulfolactate + NAD+ <=> 3-Sulfopyruvate + NADH + H+ (R05693, EC 1.1.1.310). Catalysed by (S)-sulfolactate dehydrogenase: DK427_02130.
* (2R)-3-Sulfolactate <=> 3-Sulfopyruvate. (2R)-3-Sulfolactate + NAD+ <=> 3-Sulfopyruvate + NADH + H+ (R07136, EC 1.1.1.37). Catalysed by malate dehydrogenase: mdh (DK427_01930).
* (2R)-3-Sulfolactate <=> 3-Sulfopyruvate. (2R)-3-Sulfolactate + NADP+ <=> 3-Sulfopyruvate + NADPH + H+ (R07137, EC 1.1.1.338). Catalysed by (2R)-3-sulfolactate dehydrogenase (NADP+): DK427_02125.
* (2R)-3-Sulfolactate => HSO3- + Pyruvate. (2R)-3-Sulfolactate <=> Pyruvate + HSO3- (R07633, EC 4.4.1.24). Catalysed by (2R)-sulfolactate sulfo-lyase subunit alpha: DK427_02145; (2R)-sulfolactate sulfo-lyase subunit beta: DK427_02140.
* D-Cysteate + H2O <=> Pyruvate + HSO3- + Ammonia (R13759). Catalysed by L-cysteate sulfo-lyase: DK427_02200.

Name of this pathway: Cysteine and methionine metabolism - Methylobacterium radiodurans
KEGG pathway meti00270
Class: Metabolism > Amino acid metabolism

Cysteine and methionine are sulfur-containing amino acids. Cysteine is synthesized from serine through different pathways in different organism groups. In bacteria and plants, cysteine is converted from serine (via acetylserine) by transfer of hydrogen sulfide. In animals, methionine-derived homocysteine is used as sulfur source and its condensation product with serine (cystathionine) is converted to cysteine. Cysteine is metabolized to pyruvate in multiple routes. Methionine is an essential amino acid, which animals cannot synthesize. In bacteria and plants, methionine is synthesized from aspartate. S-Adenosylmethionine (SAM), synthesized from methionine and ATP, is a methyl group donor in many important transfer reactions including DNA methylation for regulation of gene expression. SAM may also be used to regenerate methionine in the methionine salvage pathway.

Modules complete in this genome:
* Cysteine biosynthesis, serine => cysteine (M00021)
* Methionine biosynthesis, aspartate => homoserine => methionine (M00017)
